L-lysine degradation via saccharopine pathway in Camarhynchus parvulus

Class: Amino-acid degradation. Proteins placed by automatic annotation (unreviewed entries).

Sub-pathway: glutaryl-CoA from L-lysine
Step 1 of 6: saccharopine dehydrogenase (NAD(+), L-glutamate-forming) (EC 1.5.1.9); saccharopine dehydrogenase (NADP(+), L-lysine-forming) (EC 1.5.1.8). Genes: AASS (A0A8C3NP37)
  L-saccharopine + NAD(+) + H2O = (S)-2-amino-6-oxohexanoate + L-glutamate + NADH + H(+) [RHEA:24520]
  L-saccharopine + NADP(+) + H2O = L-lysine + 2-oxoglutarate + NADPH + H(+) [RHEA:19373]

Not placed at a step:
Other members. Genes: DLST (A0A8C3M9Y0)
